Sulfur relay system - Azospirillum argentinense
KEGG pathway aare04122
Organism: Azospirillum argentinense (Prokaryotes > Bacteria > Alphaproteobacteria > Azospirillum)
Genes are placed on KEGG's reference pathway by orthology. The organism may not use every step.
Class: Genetic Information Processing > Folding, sorting and degradation

Interactions and regulation (reference wiring, genes placed by orthology)
Key: -> activation, -| inhibition, => induced expression, =| repressed expression, --- binding, -+- dissociation, ..> indirect effect, -/- lost interaction, ... state change.
nifS/D3093_13715 [iscS]/D3093_13905 [iscS] -> D3093_00260 [TST]/D3093_01550 [TST]/D3093_02585 [TST]
nifS/D3093_13715 [iscS]/D3093_13905 [iscS] -> D3093_14675 [tusA]/D3093_15275 [tusA]
moaD --- moeB
moaD -> moaE
nifS/D3093_13715 [iscS]/D3093_13905 [iscS] -> moeB

Genes
nifS (D3093_13580): cysteine desulfurase NifS [K04487; EC 2.8.1.7]
D3093_13715: aminotransferase class V-fold PLP-dependent enzyme [K04487; EC 2.8.1.7]
D3093_13905: cysteine desulfurase [K04487; EC 2.8.1.7]
D3093_00260: sulfurtransferase [K01011; EC 2.8.1.1, 2.8.1.2]
D3093_01550: sulfurtransferase [K01011; EC 2.8.1.1, 2.8.1.2]
D3093_02585: 3-mercaptopyruvate sulfurtransferase [K01011; EC 2.8.1.1, 2.8.1.2]
D3093_14675: sulfurtransferase TusA family protein [K04085; EC 2.8.1.-]
D3093_15275: sulfurtransferase TusA family protein [K04085; EC 2.8.1.-]
mnmA (D3093_13920): tRNA 2-thiouridine(34) synthase MnmA [K00566; EC 2.8.1.13]
moaE (D3093_02340): molybdopterin synthase catalytic subunit MoaE [K03635; EC 2.8.1.12]
moaA (D3093_06630): GTP 3',8-cyclase MoaA [K03639; EC 4.1.99.22]
moaD (D3093_02335): molybdopterin converting factor subunit 1 [K03636]
moeB (D3093_09205): molybdopterin-synthase adenylyltransferase MoeB [K21029; EC 2.7.7.80]
moaC (D3093_01365): cyclic pyranopterin monophosphate synthase MoaC [K03637; EC 4.6.1.17]
D3093_00740: molybdopterin adenylyltransferase [K03831; EC 2.7.7.75]
moaB (D3093_21615): molybdenum cofactor biosynthesis protein B [K03638; EC 2.7.7.75]
thiS (D3093_27305): sulfur carrier protein ThiS [K03154]
